Pathway: Lipoic acid metabolism - Advenella alkanexedens
KEGG pathway aaln00785
Organism: Advenella alkanexedens (Prokaryotes > Bacteria > Betaproteobacteria > Advenella)
Genes are placed on KEGG's reference pathway by orthology. The organism may not use every step.
Class: Metabolism > Metabolism of cofactors and vitamins

[Pyruvate oxidation, pyruvate => acetyl-CoA (module M00307, complete in this genome)]
1) Pyruvate + Thiamin diphosphate => 2-(alpha-Hydroxyethyl)thiamine diphosphate. Pyruvate + Thiamin diphosphate <=> 2-(alpha-Hydroxyethyl)thiamine diphosphate + CO2 (R00014, EC 1.2.4.1). Catalysed by pyruvate dehydrogenase E1 component: mdeB (Q3V95_08145), aceE (Q3V95_08770).
2) 2-(alpha-Hydroxyethyl)thiamine diphosphate + Enzyme N6-(lipoyl)lysine <=> [Dihydrolipoyllysine-residue acetyltransferase] S-acetyldihydrolipoyllysine + Thiamin diphosphate (R03270, EC 1.2.4.1). Catalysed by pyruvate dehydrogenase E1 component: mdeB, aceE.
3) [Dihydrolipoyllysine-residue acetyltransferase] S-acetyldihydrolipoyllysine => Acetyl-CoA + Enzyme N6-(dihydrolipoyl)lysine. Acetyl-CoA + Enzyme N6-(dihydrolipoyl)lysine <=> CoA + [Dihydrolipoyllysine-residue acetyltransferase] S-acetyldihydrolipoyllysine (R02569, EC 2.3.1.12). Catalysed by pyruvate dehydrogenase E2 component (dihydrolipoyllysine-residue acetyltransferase): aceF (Q3V95_08765).
- Alternative to steps 1-3: Pyruvate => Acetyl-CoA. Pyruvate + CoA + NAD+ <=> Acetyl-CoA + CO2 + NADH + H+ (R00209, EC 1.2.1.104). Catalysed by pyruvate dehydrogenase E1 component: mdeB, aceE; dihydrolipoyl dehydrogenase: lpdA (Q3V95_06045), lpdA (Q3V95_08760), Q3V95_11890; pyruvate dehydrogenase E2 component (dihydrolipoyllysine-residue acetyltransferase): aceF.
4) Enzyme N6-(dihydrolipoyl)lysine <=> Enzyme N6-(lipoyl)lysine. Enzyme N6-(dihydrolipoyl)lysine + NAD+ <=> Enzyme N6-(lipoyl)lysine + NADH + H+ (R07618, EC 1.8.1.4). Catalysed by dihydrolipoyl dehydrogenase: lpdA, Q3V95_11890.

[Lipoic acid biosynthesis, plants and bacteria, octanoyl-ACP => dihydrolipoyl-E2/H (module M00881, complete in this genome)]
1) Octanoyl-[acp] => [Lipoyl-carrier protein E2]-N6-octanoyl-L-lysine. Octanoyl-[acp] + Lipoyl-carrier protein E2 <=> [Lipoyl-carrier protein E2]-N6-octanoyl-L-lysine + Acyl-carrier protein (R12427, EC 2.3.1.181). Catalysed by lipoyl(octanoyl) transferase: lipB (Q3V95_02595).
2) [Lipoyl-carrier protein E2]-N6-octanoyl-L-lysine => Enzyme N6-(dihydrolipoyl)lysine. [Lipoyl-carrier protein E2]-N6-octanoyl-L-lysine + [Fe-S] cluster scaffold protein carrying a [4Fe-4S]2+ cluster + 2 S-Adenosyl-L-methionine + 2 Reduced [2Fe-2S] ferredoxin + 8 H+ <=> Enzyme N6-(dihydrolipoyl)lysine + [Fe-S] cluster scaffold protein + 2 Hydrogen sulfide + 4 Fe2+ + 2 L-Methionine + 2 5'-Deoxyadenosine + 2 Oxidized [2Fe-2S] ferredoxin (R12423, EC 2.8.1.8). Catalysed by lipoyl synthase: lipA (Q3V95_02610).
3) From the substrate of step 1: Octanoyl-[acp] => [Glycine cleavage system H]-N6-octanoyl-L-lysine. Octanoyl-[acp] + Glycine cleavage system H <=> [Glycine cleavage system H]-N6-octanoyl-L-lysine + Acyl-carrier protein (R12428, EC 2.3.1.181). Catalysed by lipoyl(octanoyl) transferase: lipB.
4) [Glycine cleavage system H]-N6-octanoyl-L-lysine => Dihydrolipoylprotein. [Glycine cleavage system H]-N6-octanoyl-L-lysine + [Fe-S] cluster scaffold protein carrying a [4Fe-4S]2+ cluster + 2 S-Adenosyl-L-methionine + 2 Reduced [2Fe-2S] ferredoxin + 8 H+ <=> Dihydrolipoylprotein + [Fe-S] cluster scaffold protein + 2 Hydrogen sulfide + 4 Fe2+ + 2 L-Methionine + 2 5'-Deoxyadenosine + 2 Oxidized [2Fe-2S] ferredoxin (R12424, EC 2.8.1.8). Catalysed by lipoyl synthase: lipA.

[Glycine cleavage system (module M00621, complete in this genome)]
1) Glycine + Lipoylprotein <=> [Protein]-S8-aminomethyldihydrolipoyllysine + CO2 (R03425, EC 1.4.4.2). Catalysed by glycine cleavage system P protein (glycine dehydrogenase): gcvP (Q3V95_04205).
2) [Protein]-S8-aminomethyldihydrolipoyllysine + Tetrahydrofolate <=> Dihydrolipoylprotein + 5,10-Methylenetetrahydrofolate + Ammonia (R04125, EC 2.1.2.10). Catalysed by glycine cleavage system T protein (aminomethyltransferase): gcvT (Q3V95_04195).
3) Dihydrolipoylprotein <=> Lipoylprotein. Dihydrolipoylprotein + NAD+ <=> Lipoylprotein + NADH + H+ (R03815, EC 1.8.1.4). Catalysed by dihydrolipoyl dehydrogenase: lpdA, Q3V95_11890.
4) From the substrate of step 2: Glycine + Tetrahydrofolate => Ammonia + 5,10-Methylenetetrahydrofolate. Glycine + Tetrahydrofolate + NAD+ <=> 5,10-Methylenetetrahydrofolate + Ammonia + CO2 + NADH + H+ (R01221, EC 1.4.1.27). Catalysed by glycine cleavage system P protein (glycine dehydrogenase): gcvP; dihydrolipoyl dehydrogenase: lpdA, Q3V95_11890; glycine cleavage system T protein (aminomethyltransferase): gcvT; glycine cleavage system H protein: gcvH (Q3V95_04200).

[Further reactions]
- 2-Oxoglutarate + Thiamin diphosphate => 3-Carboxy-1-hydroxypropyl-ThPP. 2-Oxoglutarate + Thiamin diphosphate <=> 3-Carboxy-1-hydroxypropyl-ThPP + CO2 (R00621, EC 1.2.4.2). Catalysed by 2-oxoglutarate dehydrogenase E1 component: Q3V95_06035.
- 3-Carboxy-1-hydroxypropyl-ThPP + Enzyme N6-(lipoyl)lysine <=> [Dihydrolipoyllysine-residue succinyltransferase] S-succinyldihydrolipoyllysine + Thiamin diphosphate (R03316, EC 1.2.4.2). Catalysed by 2-oxoglutarate dehydrogenase E1 component: Q3V95_06035.
- [Dihydrolipoyllysine-residue succinyltransferase] S-glutaryldihydrolipoyllysine => Enzyme N6-(dihydrolipoyl)lysine + Glutaryl-CoA. Glutaryl-CoA + Enzyme N6-(dihydrolipoyl)lysine <=> CoA + [Dihydrolipoyllysine-residue succinyltransferase] S-glutaryldihydrolipoyllysine (R02571, EC 2.3.1.61). Catalysed by 2-oxoglutarate dehydrogenase E2 component (dihydrolipoamide succinyltransferase): odhB (Q3V95_06040).
- [Dihydrolipoyllysine-residue succinyltransferase] S-succinyldihydrolipoyllysine => Succinyl-CoA + Enzyme N6-(dihydrolipoyl)lysine. Succinyl-CoA + Enzyme N6-(dihydrolipoyl)lysine <=> CoA + [Dihydrolipoyllysine-residue succinyltransferase] S-succinyldihydrolipoyllysine (R02570, EC 2.3.1.61). Catalysed by 2-oxoglutarate dehydrogenase E2 component (dihydrolipoamide succinyltransferase): odhB.

[Modules complete in this genome]
- Glycine cleavage system (M00621)
- Pyruvate oxidation, pyruvate => acetyl-CoA (M00307)
- Lipoic acid biosynthesis, plants and bacteria, octanoyl-ACP => dihydrolipoyl-E2/H (M00881)
